Pantothenate biosynthesis I

Organism: Arachis duranensis
Source: Plant Reactome R-ADU-1119496; GO: pantothenate biosynthetic process (GO:0015940)

Inferred computationally, by protein orthology, from the curated rice pathway; names of forms and residue numbers follow that pathway's proteins.

Part of: Cofactor biosyntheses

Steps in order:

(1) Branched-chain amino acid aminotransferase
Reaction: 2OG + L-Val → KIV + L-Glu
Takes place in: cytosol
Enzyme or catalyst: branched-chain-amino-acid transaminase, branched-chain-amino-acid:2-oxoglutarate transaminase activity (EC 2.6.1.42)
Where:
  2OG = 2-oxoglutarate(2-)
  L-Val = L-valine zwitterion
  KIV = 3-methyl-2-oxobutanoate
  L-Glu = L-glutamate(1-)
  branched-chain-amino-acid transaminase = any of Aradu.48NPB, Aradu.348PZ
Follows, from another pathway: dihydroxy-acid dehydratase (in Valine biosynthesis)
Followed by: step 2

(2) 3-methyl-2-oxobutanoate hydroxymethyltransferase
Reaction: 5,10-methylene-THF + KIV + H2O → 2-dehydropantoate + THF
Takes place in: cytosol
Enzyme or catalyst: 3-methyl-2-oxobutanoate hydroxymethyltransferase, 3-methyl-2-oxobutanoate hydroxymethyltransferase activity (EC 2.1.2.11)
Where:
  5,10-methylene-THF = (6R)-5,10-methylenetetrahydrofolic acid
  2-dehydropantoate = 2-dehydropantoic acid
  THF = (6S)-5,6,7,8-tetrahydrofolate(2-)
  3-methyl-2-oxobutanoate hydroxymethyltransferase = any of Homologues of 3-methyl-2-oxobutanoate hydroxymethyltransferase (LOC_OS01G12560.1), Homologues of 3-methyl-2-oxobutanoate hydroxymethyltransferase (LOC_OS01G12570.1)
  Homologues of 3-methyl-2-oxobutanoate hydroxymethyltransferase (LOC_OS01G12560.1) = any of Aradu.IU67T, Aradu.76NWV, Aradu.8A1C3, Aradu.VUI8Y
  Homologues of 3-methyl-2-oxobutanoate hydroxymethyltransferase (LOC_OS01G12570.1) = any of Aradu.IU67T, Aradu.76NWV
Followed by: step 3

(3) 2-dehydropantoate 2-reductase
Reaction: 2-dehydropantoate + NADPH + H+ → L-pantoate + NADP+
Takes place in: cytosol
Enzyme or catalyst: Aradu.30Y6C, 2-dehydropantoate 2-reductase activity (EC 1.1.1.169)
Where:
  L-pantoate = (R)-pantoate
Followed by: step 4

(4) Pantoate--beta-alanine ligase
Reaction: L-pantoate + b-Ala + ATP → PanK + PPi + AMP
Takes place in: cytosol
Enzyme or catalyst: Aradu.P2KMP, pantoate-beta-alanine ligase activity (EC 6.3.2.1)
Where:
  b-Ala = beta-alanine zwitterion
  PanK = (R)-pantothenate
Leads on, in another pathway, to: Pantothenate kinase (in Pantothenate and coenzyme A biosynthesis III)

Members (8): Aradu.30Y6C, Aradu.348PZ, Aradu.48NPB, Aradu.76NWV, Aradu.8A1C3, Aradu.IU67T, Aradu.P2KMP, Aradu.VUI8Y